# Bacterial secretion system - Amycolatopsis albispora
KEGG pathway aab03070
Organism: Amycolatopsis albispora (Prokaryotes > Bacteria > Actinomycetota > Amycolatopsis)
Derived from the reference map by orthology, which does not show that the pathway is active here.
Class: Environmental Information Processing > Membrane transport

Genes
* A4R43_04340: preprotein translocase subunit SecD [K03072]
* A4R43_04345: preprotein translocase subunit SecF [K03074]
* A4R43_33550: preprotein translocase subunit SecE [K03073]
* A4R43_04930: preprotein translocase subunit SecG [K03075]
* A4R43_33950: preprotein translocase subunit SecY [K03076]
* A4R43_04335: preprotein translocase subunit YajC [K03210]
* A4R43_30440: membrane protein insertase YidC [K03217]
* A4R43_34940: preprotein translocase YidC [K03217]
* A4R43_22180: accessory Sec system translocase SecA2 [K03070; EC 7.4.2.8]
* A4R43_23205: preprotein translocase subunit SecA [K03070; EC 7.4.2.8]
* A4R43_18645: signal recognition particle-docking protein FtsY [K03110]
* A4R43_18485: signal recognition particle protein [K03106; EC 3.6.5.4]
* A4R43_10730: preprotein translocase subunit TatA [K03116]
* A4R43_35670: preprotein translocase subunit TatB [K03117]
* A4R43_10725: preprotein translocase subunit TatC [K03118]
